A KEGG organism pathway
Organism: Chromohalobacter canadensis (Prokaryotes > Bacteria > other Gammaproteobacteria > Chromohalobacter)
Derived from the reference map by orthology, which does not show that the pathway is active here.
Only part of this genome's gene assignments is listed here.

## Reactions
- L-Aspartate => 4-Phospho-L-aspartate. ATP + L-Aspartate <=> ADP + 4-Phospho-L-aspartate (R00480, EC 2.7.2.4). Catalysed by aspartate kinase: SR908_10650.
- Sulfate => Adenylyl sulfate. ATP + Sulfate <=> Diphosphate + Adenylyl sulfate (R00529, EC 2.7.7.4). Catalysed by bifunctional enzyme CysN/CysC: cysN (SR908_15785); sulfate adenylyltransferase subunit 1: cysN (SR908_03430); sulfate adenylyltransferase subunit 2: cysD (SR908_03435), cysD (SR908_15775).
- Pyruvate + L-Aspartate 4-semialdehyde => (2S,4S)-4-Hydroxy-2,3,4,5-tetrahydrodipicolinate. L-Aspartate 4-semialdehyde + Pyruvate <=> (2S,4S)-4-Hydroxy-2,3,4,5-tetrahydrodipicolinate + H2O (R10147, EC 4.3.3.7). Catalysed by 4-hydroxy-tetrahydrodipicolinate synthase: dapA (SR908_05025).
- (2S,4S)-4-Hydroxy-2,3,4,5-tetrahydrodipicolinate => 2,3,4,5-Tetrahydrodipicolinate. 2,3,4,5-Tetrahydrodipicolinate + NAD+ + H2O <=> (2S,4S)-4-Hydroxy-2,3,4,5-tetrahydrodipicolinate + NADH + H+ (R04198, EC 1.17.1.8). Catalysed by 4-hydroxy-tetrahydrodipicolinate reductase: dapB (SR908_09000).
- (2S,4S)-4-Hydroxy-2,3,4,5-tetrahydrodipicolinate => 2,3,4,5-Tetrahydrodipicolinate. 2,3,4,5-Tetrahydrodipicolinate + NADP+ + H2O <=> (2S,4S)-4-Hydroxy-2,3,4,5-tetrahydrodipicolinate + NADPH + H+ (R04199, EC 1.17.1.8). Catalysed by 4-hydroxy-tetrahydrodipicolinate reductase: dapB.

## Other genes on the map
- asd (SR908_03005): aspartate-semialdehyde dehydrogenase [K00133; EC 1.2.1.11]

The pathway described above: Monobactam biosynthesis - Chromohalobacter canadensis
KEGG pathway ccag00261
Class: Metabolism > Biosynthesis of other secondary metabolites
